A KEGG organism pathway
Organism: Afipia carboxidovorans OM4 (Prokaryotes > Bacteria > Alphaproteobacteria > Afipia)
Derived from the reference map by orthology, which does not show that the pathway is active here.

[Reaction sequence 1 (genes listed for only part of it)]
(1) Chorismate <=> 4-Hydroxybenzoate. Reaction R01302. No gene is listed for this step.
(2) 4-Hydroxybenzoate + all-trans-Polyprenyl diphosphate => 4-Hydroxy-3-polyprenylbenzoate. all-trans-Polyprenyl diphosphate + 4-Hydroxybenzoate <=> 4-Hydroxy-3-polyprenylbenzoate + Diphosphate (R05000, EC 2.5.1.39). Catalysed by 4-hydroxybenzoate polyprenyltransferase: OCA4_c08560.
(3) 4-Hydroxy-3-polyprenylbenzoate => 2-Polyprenylphenol. 2-Polyprenylphenol + CO2 <=> 4-Hydroxy-3-polyprenylbenzoate (R04985, EC 4.1.1.98). Catalysed by flavin prenyltransferase: OCA4_c19970.
(4) 2-Polyprenylphenol => 2-Polyprenyl-6-hydroxyphenol. Reaction R08768. No gene is listed for this step.
(5) 2-Polyprenyl-6-hydroxyphenol => 2-Polyprenyl-6-methoxyphenol. 2-Polyprenyl-6-hydroxyphenol + S-Adenosyl-L-methionine <=> 2-Polyprenyl-6-methoxyphenol + S-Adenosyl-L-homocysteine (R08769, EC 2.1.1.222). Catalysed by 2-polyprenyl-6-hydroxyphenyl methylase / 3-demethylubiquinone-9 3-methyltransferase: ubiG (OCA4_c04160).
(6) 2-Polyprenyl-6-methoxyphenol => 2-Methoxy-6-all-trans-polyprenyl-1,4-benzoquinol. 2-Polyprenyl-6-methoxyphenol + Oxygen <=> 2-Methoxy-6-all-trans-polyprenyl-1,4-benzoquinol + H2O (R12658, EC 1.14.13.-). Catalysed by 2-octaprenyl-6-methoxyphenol hydroxylase: OCA4_c01790, OCA4_c18290.
(7) 2-Methoxy-6-all-trans-polyprenyl-1,4-benzoquinol => 5-Methoxy-2-methyl-3-(all-trans-polyprenyl)benzene-1,4-diol. S-Adenosyl-L-methionine + 2-Methoxy-6-all-trans-polyprenyl-1,4-benzoquinol <=> S-Adenosyl-L-homocysteine + 5-Methoxy-2-methyl-3-(all-trans-polyprenyl)benzene-1,4-diol (R09737, EC 2.1.1.201). Catalysed by demethylmenaquinone methyltransferase / 2-methoxy-6-polyprenyl-1,4-benzoquinol methylase: ubiE (OCA4_c00430).
(8) 5-Methoxy-2-methyl-3-(all-trans-polyprenyl)benzene-1,4-diol => 3-Demethylubiquinol. Reaction R12067. No gene is listed for this step.
(9) 3-Demethylubiquinol => Ubiquinol. S-Adenosyl-L-methionine + 3-Demethylubiquinol <=> S-Adenosyl-L-homocysteine + Ubiquinol (R12657, EC 2.1.1.64). Catalysed by 2-polyprenyl-6-hydroxyphenyl methylase / 3-demethylubiquinone-9 3-methyltransferase: ubiG.

[Further reactions]
  Demethylmenaquinol => Menaquinol. Demethylmenaquinol + S-Adenosyl-L-methionine <=> Menaquinol + S-Adenosyl-L-homocysteine (R09736, EC 2.1.1.163). Catalysed by demethylmenaquinone methyltransferase / 2-methoxy-6-polyprenyl-1,4-benzoquinol methylase: ubiE.
  Phylloquinone => Phylloquinol. Phylloquinone + NADH + H+ <=> Phylloquinol + NAD+ (R03816, EC 1.6.5.2). Catalysed by NAD(P)H dehydrogenase (quinone): wrbA (OCA4_c28880).
  Menaquinone => Menaquinol. Menaquinone + H+ + NADH <=> Menaquinol + NAD+ (R02964, EC 1.6.5.2). Catalysed by NAD(P)H dehydrogenase (quinone): wrbA.
  2-Polyprenyl-6-methoxyphenol + Oxygen <=> 2-Polyprenyl-6-methoxy-1,4-benzoquinone + H2O (R08773, EC 1.14.13.-). Catalysed by 2-octaprenyl-6-methoxyphenol hydroxylase: OCA4_c01790, OCA4_c18290.
  2-Polyprenyl-6-methoxy-1,4-benzoquinone + S-Adenosyl-L-methionine <=> 2-Polyprenyl-3-methyl-6-methoxy-1,4-benzoquinone + S-Adenosyl-L-homocysteine (R08774). Catalysed by demethylmenaquinone methyltransferase / 2-methoxy-6-polyprenyl-1,4-benzoquinol methylase: ubiE.

[Compounds on the reference map, across all species]
L-Tyrosine; 4-Hydroxybenzoate; p-Coumaroyl-CoA; Chorismate; Geranyl diphosphate; Geranylgeranyl diphosphate; Ubiquinone; trans-Cinnamate; Homogentisate; 4-Coumarate; Menaquinone; Isochorismate; 3-(4-Hydroxyphenyl)pyruvate; all-trans-Hexaprenyl diphosphate; Ubiquinone-9; Phylloquinone; alpha-Tocopherol; gamma-Tocopherol; 2-Succinylbenzoate; 4-Hydroxybenzoyl-CoA; 2-Succinylbenzoyl-CoA; Phylloquinol; 1,4-Dihydroxy-2-naphthoate; 3-(4-Hydroxyphenyl)lactate; 3-Nonaprenyl-4-hydroxybenzoate; 4-(beta-D-Glucosyloxy)benzoate; all-trans-Nonaprenyl diphosphate; all-trans-Octaprenyl diphosphate; 3-Hexaprenyl-4,5-dihydroxybenzoate; 3-Hexaprenyl-4-hydroxy-5-methoxybenzoate; Phytyl diphosphate; 2-Hexaprenyl-6-methoxyphenol; 2-Hexaprenyl-6-methoxy-1,4-benzoquinone; 2-Hexaprenyl-3-methyl-6-methoxy-1,4-benzoquinone; 2-Hexaprenyl-3-methyl-5-hydroxy-6-methoxy-1,4-benzoquinone; 2-Polyprenylphenol; 3-Octaprenyl-4-hydroxybenzoate; 2-Octaprenylphenol; 2-Octaprenyl-6-hydroxyphenol; 2-Octaprenyl-6-methoxyphenol; 2-Octaprenyl-6-methoxy-1,4-benzoquinone; 2-Octaprenyl-3-methyl-6-methoxy-1,4-benzoquinone; 2-Octaprenyl-3-methyl-5-hydroxy-6-methoxy-1,4-benzoquinone; (1R,6R)-6-Hydroxy-2-succinylcyclohexa-2,4-diene-1-carboxylate; 2-Demethylmenaquinone; Menaquinol; all-trans-Polyprenyl diphosphate; 4-Hydroxy-3-polyprenylbenzoate; Vitamin K1 epoxide; Spirodilactone; Geranylhydroquinone; 2-Phytyl-1,4-naphthoquinone; 3-Hexaprenyl-4-hydroxybenzoate; delta-Tocopherol; beta-Tocopherol; alpha-Tocotrienol; beta-Tocotrienol; gamma-Tocotrienol; delta-Tocotrienol; 1,4-Dihydroxy-2-naphthoyl-CoA; 2-Methyl-6-phytylquinol; 2,3-Dimethyl-5-phytylquinol; 2-Succinyl-5-enolpyruvyl-6-hydroxy-3-cyclohexene-1-carboxylate; Plastoquinol-9; Futalosine; Dehypoxanthine futalosine; Cyclic dehypoxanthine futalosine; 1,4-Dihydroxy-6-naphthoate; Shikonin; all-trans-Decaprenyl diphosphate; 2-Polyprenyl-6-hydroxyphenol; 2-Polyprenyl-6-methoxyphenol; 3,4-Dihydroxy-5-polyprenylbenzoate; 3-Methoxy-4-hydroxy-5-polyprenylbenzoate; 2-Polyprenyl-6-methoxy-1,4-benzoquinone; 2-Polyprenyl-3-methyl-6-methoxy-1,4-benzoquinone; 2-Polyprenyl-3-methyl-5-hydroxy-6-methoxy-1,4-benzoquinone; Ubiquinone-6; Ubiquinone-8; 2-Methyl-6-solanyl-1,4-benzoquinol; Geranyl-hydroxybenzoate; 3''-Hydroxy-geranylhydroquinone; Deoxyshikonin; Dihydroechinofuran; Dihydroshikonofuran; 2,3-Epoxymenaquinone; 6-Geranylgeranyl-2-methylbenzene-1,4-diol; 6-Geranylgeranyl-2,3-dimethylbenzene-1,4-diol; 3-[(1-Carboxyvinyl)oxy]benzoate; 6-Amino-6-deoxyfutalosine

Name of this pathway: Ubiquinone and other terpenoid-quinone biosynthesis - Afipia carboxidovorans OM4
KEGG pathway oco00130
Class: Metabolism > Metabolism of cofactors and vitamins

Ubiquinone (UQ), also called coenzyme Q, and plastoquinone (PQ) are electron carriers in oxidative phosphorylation and photosynthesis, respectively. The quinoid nucleus of ubiquinone is derived from the shikimate pathway; 4-hydroxybenzoate is directly formed from chorismate in bacteria, while it can be formed from either chorismate or tyrosine in yeast. The following biosynthesis of terpenoid moiety involves reactions of prenylation, decarboxylation, and three hydroxylations alternating with three methylations. The order of these reactions are somewhat different between bacteria and yeast. Phylloquinone (vitamin K1), menaquinone (vitamin K2), and tocopherol (vitamin E) are fat-soluble vitamins. Phylloquinone is a compound present in all photosynthetic plants serving as a cofactor for photosystem I-mediated electron transport. Menaquinone is an obligatory component of the electron-transfer pathway in bacteria.
